Protein lipoylation via endogenous pathway in Sinocyclocheilus rhinocerous

Class: Protein modification. Proteins placed by automatic annotation (unreviewed entries).

Sub-pathway: protein N(6)-(lipoyl)lysine from octanoyl-[acyl-carrier-protein]
Step 1 of 2: lipoyl(octanoyl) transferase (EC 2.3.1.181). Genes: LOC107720748 (A0A673FHP2), lipt2 (A0A673N5L7)
  octanoyl-[ACP] + L-lysyl-[protein] = N(6)-octanoyl-L-lysyl-[protein] + holo-[ACP] + H(+) [RHEA:17665]
Step 2 of 2: lipoyl synthase (EC 2.8.1.8). Genes: lias (A0A673FKP9)
  [[Fe-S] cluster scaffold protein carrying a second [4Fe-4S](2+) cluster] + N(6)-octanoyl-L-lysyl-[protein] + 2 oxidized [2Fe-2S]-[ferredoxin] + 2 S-adenosyl-L-methionine + 4 H(+) = [[Fe-S] cluster scaffold protein] + N(6)-[(R)-dihydrolipoyl]-L-lysyl-[protein] + 4 Fe(3+) + 2 hydrogen sulfide + 2 5'-deoxyadenosine + 2 L-methionine + 2 reduced [2Fe-2S]-[ferredoxin] [RHEA:16585]
